Organism: Cenchrus purpureus
Source: MapMan bin assignment (PLAZA 5.0)

Genes assigned to this bin (17):
GWHGAORA032311, GWHGAORA018782, GWHGAORA004507, GWHGAORA032312, GWHGAORA041518, GWHGAORA013127, GWHGAORA044057, GWHGAORA041335, GWHGAORA063905, GWHGAORA033385, GWHGAORA033508, GWHGAORA033497, GWHGAORA051835, GWHGAORA039271, GWHGAORA063904, GWHGAORA051836, GWHGAORA041315

MapMan bin: Chromatin organisation > DNA methylation > RNA-directed DNA methylation (RdDM) pathway > regulatory protein (IDN/IDP)
Identifier: 12.5.1.4
Parent bin: Chromatin organisation > DNA methylation > RNA-directed DNA methylation (RdDM) pathway
